# Other types of O-glycan biosynthesis - Leucobacter rhizosphaerae
KEGG pathway lrp00514
Organism: Leucobacter rhizosphaerae (Prokaryotes > Bacteria > Actinomycetota > Leucobacter)
Derived from the reference map by orthology, which does not show that the pathway is active here.
Class: Metabolism > Glycan biosynthesis and metabolism

Reactions:
* Dolichyl phosphate D-mannose + [Protein]-L-serine <=> Dolichyl phosphate + G13027 (R07620, EC 2.4.1.109). Catalysed by dolichyl-phosphate-mannose-protein mannosyltransferase: MUN76_06775.
